2-methylketone biosynthesis

Organism: Setaria italica
Source: SetariaCyc table of 20230103 (computationally predicted pathway/genome database)

Identifier: PWY-6585
Synonyms: methyl ketone biosynthesis
Pathway class: Metabolic Clusters; Plant Hormone Biosynthesis; Toxin Biosynthesis
Expected taxonomic range: Solanum
Expected taxonomic range: Solanum
References: PMID 20605911, 19801397, 15772286, 10737735

Summary (from the reference record of this pathway):
Plants have complex adaptations systems to cope with the environment and with respect to attacks by insects, they sometimes produce toxins that can repel or damage the insect organs on contact or after ingestion. Specialized plant morphological structures are sometimes the source where these toxins are produced and localized. Methylketones are one such group of insect repelling compounds produced in plants, they are often found located in trichomes [PMID 19801397]. The presence of methylketones (C7- C15) provides plants with protection against pests, the biochemical pathways underlying the production of these useful toxins have been studied in tomato plants [PMID 15772286]. Lycopersicon hirsutum glabratum accumulates methyl ketones in its glandular trichomes, these toxins cause mortality to insect pests such as the spider mites. Methyl ketones (MK) are found in differential amounts in wild and cultivated tomato species and therefore the subject of breeding experiments to isolate the respective genes and improve the defense mechanism in the cultivated varieties. Genetic engineering of these genes helps in preventing loss due to insect attacks on the cultivated crop varieties [PMID 10737735]. Towards this, interspecific populations derived from crosses of wild and cultivated tomato species were used and experiments were carried out to analyze the morphological basis for accumulation of MK's in certain types of trichomes as well as to study the chemical composition of the methylketones. The wild species had larger numbers of Type IV glandular trichomes on the leaf surfaces into which the methylketones accumulated. The cultivated species had fewer such trichomes and almost no accumulation of MK's of chain length C7 -C15 occurred. Some of the enzymes responsible for methylketone biosynthesis have been isolated and characterized molecularly. Genetic studies on two of the key enzymes (MKS1 and MKS2) have shown that MKS2 contributes to increased accumulation of methyketones and this is due to MKS2's epistatic relationship to MKS1 [PMID 19801397].

Steps:
1. a 3-oxotetradecanoyl-[acp] + H2O => 3-oxo-myristate + a soluble [acyl-carrier protein] + H+ (EC 3.1.2.-; RXN-15280)
   enzyme: 3-oxo-myristoyl-ACP hydrolase, encoded by Seita.1G261800, Seita.7G191800, Seita.7G067600
2. 3-oxo-myristate + H+ => 2-tridecanone + CO2 (EC 4.1.1.56; RXN-11669)
   enzyme: 3-oxo-myristate decarboxylase, encoded by Seita.5G443500
3. a 3-oxohexadecanoyl-[acp] + H2O => 3-oxo-palmitate + a soluble [acyl-carrier protein] + H+ (EC 3.1.2.-; RXN-15282)
   enzyme: 3-oxo-hexadecanoyl-ACP hydrolase, encoded by Seita.1G261800, Seita.7G191800, Seita.7G067600
4. 3-oxo-palmitate + H+ => 2-pentadecanone + CO2 (EC 4.1.1.56; RXN-15283)
   enzyme: 3-oxo-palmitate decarboxylase, encoded by Seita.5G443500
5. a 3-oxododecanoyl-[acp] + H2O => 3-oxo-dodecanoate + a soluble [acyl-carrier protein] + H+ (EC 3.1.2.-; RXN-15281)
   enzyme: 3-oxo-dodecanoyl-ACP hydrolase, encoded by Seita.1G261800, Seita.7G191800, Seita.7G067600
6. 3-oxo-dodecanoate + H+ => CO2 + 2-undecanone (EC 4.1.1.56; 3-OXOLAURATE-DECARBOXYLASE-RXN)
   enzyme: 3-oxo-dodecanoate decarboxylase, encoded by Seita.5G443500

Genes (4): Seita.1G261800, Seita.7G191800, Seita.7G067600, Seita.5G443500
